Pyridoxine 5'-phosphate biosynthesis in Salinivirga cyanobacteriivorans

Class: Cofactor biosynthesis. Proteins placed by automatic annotation (unreviewed entries).

Sub-pathway: pyridoxine 5'-phosphate from D-erythrose 4-phosphate
Step 3 of 5: phosphoserine transaminase (EC 2.6.1.52). Genes: serC (L21SP5_00067, A0A0S2HUU9)
  4-(phosphooxy)-L-threonine + 2-oxoglutarate = (R)-3-hydroxy-2-oxo-4-phosphooxybutanoate + L-glutamate [RHEA:16573]
  O-phospho-L-serine + 2-oxoglutarate = 3-phosphooxypyruvate + L-glutamate [RHEA:14329]
Step 5 of 5: pyridoxine 5'-phosphate synthase (EC 2.6.99.2). Genes: pdxJ (L21SP5_02933, A0A0S2I2F2)
  3-amino-2-oxopropyl phosphate + 1-deoxy-D-xylulose 5-phosphate = pyridoxine 5'-phosphate + phosphate + 2 H2O + H(+) [RHEA:15265]
